MapMan bin: Cell wall organisation > cell wall proteins > hydroxyproline-rich glycoprotein activities
Species: Actinidia chinensis
Database: MapMan bin assignment (PLAZA 5.0)
Identifier: 21.4.1
Parent bin: Cell wall organisation > cell wall proteins
Child terms with annotated genes: Cell wall organisation > cell wall proteins > hydroxyproline-rich glycoprotein activities > arabinogalactan-protein activities (59); Cell wall organisation > cell wall proteins > hydroxyproline-rich glycoprotein activities > proline-rich protein activities (3); Cell wall organisation > cell wall proteins > hydroxyproline-rich glycoprotein activities > extensin activities (11)

Cell wall organisation > cell wall proteins > hydroxyproline-rich glycoprotein activities > arabinogalactan-protein activities (59):
- Actinidia21128
- Actinidia24099
- Actinidia08483
- Actinidia09790
- Actinidia03968
- Actinidia07394
- Actinidia37205
- Actinidia15249
- Actinidia19684
- Actinidia16264
- Actinidia01405
- Actinidia23942
- Actinidia37310
- Actinidia12696
- Actinidia28039
- Actinidia26664
- Actinidia12273
- Actinidia40034
- Actinidia37190
- Actinidia06191
- Actinidia07127
- Actinidia37772
- Actinidia18269
- Actinidia11493
- Actinidia22472
- Actinidia11118
- Actinidia20334
- Actinidia28063
- Actinidia32410
- Actinidia03345
- Actinidia05006
- Actinidia31427
- Actinidia08614
- Actinidia36950
- Actinidia12481
- Actinidia00782
- Actinidia12001
- Actinidia19686
- Actinidia19064
- Actinidia10782
- Actinidia31116
- Actinidia03061
- Actinidia34972
- Actinidia30797
- Actinidia34184
- Actinidia05840
- Actinidia40135
- Actinidia14051
- Actinidia23526
- Actinidia07015
- Actinidia24910
- Actinidia07478
- Actinidia07951
- Actinidia00258
- Actinidia10990
- Actinidia10300
- Actinidia07865
- Actinidia36683
- Actinidia03860

Cell wall organisation > cell wall proteins > hydroxyproline-rich glycoprotein activities > proline-rich protein activities (3):
Actinidia21026, Actinidia25819, Actinidia21027

Cell wall organisation > cell wall proteins > hydroxyproline-rich glycoprotein activities > extensin activities (11):
- Actinidia00516
- Actinidia00518
- Actinidia01250
- Actinidia02532
- Actinidia09411
- Actinidia15311
- Actinidia20346
- Actinidia22559
- Actinidia29852
- Actinidia36156
- Actinidia40124
